Pathway: MAPK signaling pathway - Symphalangus syndactylus (siamang)
KEGG pathway ssyn04010
Organism: Symphalangus syndactylus (siamang) (Eukaryotes > Animals > Mammals > Primates)
Genes are placed on KEGG's reference pathway by orthology. The organism may not use every step.
Class: Environmental Information Processing > Signal transduction

[Interactions and regulation (reference wiring, genes placed by orthology)]
- 3',5'-Cyclic AMP activates RAPGEF2 and PRKACA/PRKACG/PRKACB.
- RAPGEF2 activates HRAS group (HRAS, KRAS, NRAS, RRAS, RRAS2, MRAS, 129464727 [RRAS2]).
- HRAS group activates BRAF, RAF1 and ARAF.
- HRAS group is linked to MAP3K1 (relation type not given).
- ARAF activates MAP2K1 and MAP2K2 by phosphorylation.
- MAP2K2 phosphorylates MAPK1/MAPK3.
- MAPK1/MAPK3 binds 129463822 [LAMTOR3].
- MAPK1/MAPK3 phosphorylates MAPT, STMN1, PLA2G4A group (PLA2G4A, PLA2G4C, PLA2G4E, PLA2G4D, PLA2G4F, PLA2G4B), MKNK2/MKNK1, RPS6KA1 group (RPS6KA1, RPS6KA3, RPS6KA6, RPS6KA2), ELK1, ELK4 and the complex of MYC + MAX.
- 129463822 [LAMTOR3] binds MAP2K1 and MAP2K2.
- MAP2K1 phosphorylates MAPK1/MAPK3.
- RPS6KA1 group phosphorylates ATF4/129488401 [ATF4].
- MKNK2/MKNK1 phosphorylates ATF4/129488401 [ATF4].
- RAF1 phosphorylates MAP2K1 and MAP2K2.
- BRAF phosphorylates MAP2K1 and MAP2K2.
- MAP3K1 phosphorylates CHUK/IKBKB/IKBKG, MAP2K4, MAP2K1 and MAP2K2.
- CHUK/IKBKB/IKBKG acts indirectly on NFKB1/NFKB2/RELA.
- MAP2K4 binds MAPK8IP3, CRKL/CRK, FLNA and ARRB2/ARRB1.
- MAP2K4 phosphorylates MAPK8/MAPK9/MAPK10.
- MAPK8IP3 binds MAP3K1.
- MAPK8/MAPK9/MAPK10 binds MAPK8IP3 and CRKL/CRK.
- MAPK8/MAPK9/MAPK10 phosphorylates JUN/FOS, JUND, ELK1 and TP53.
- MAPK8/MAPK9/MAPK10 inhibits NFATC1 and NFATC3 by phosphorylation.
- PRKACA/PRKACG/PRKACB phosphorylates RAP1A/RAP1B/129490367 [RAP1B].
- RAP1A/RAP1B/129490367 [RAP1B] activates BRAF.
- Diacylglycerol activates PRKCA/PRKCB/PRKCG and PRKACA/PRKACG/PRKACB.
- PRKCA/PRKCB/PRKCG phosphorylates HRAS group and RAF1.
- CACNA1A group (CACNA1A, CACNA1B, CACNA1D, CACNA1E, CACNA1F, CACNA1G, CACNA1H, CACNA1I, CACNA1S, CACNA2D1, CACNA2D2, CACNA2D3, CACNA2D4, CACNB1, CACNB2, CACNG1, CACNG2, CACNG3, CACNG4, CACNG5, CACNG6, CACNG7, CACNG8, 129483539 [CACNA1C]) is linked to RASGRF1/RASGRF2 and RASGRP1 group (RASGRP1, RASGRP2, RASGRP3, RASGRP4) via Calcium cation.
- RASGRP1 group activates HRAS group.
- RASGRF1/RASGRF2 activates HRAS group.
- EGF group (EGF, TGFA, EREG, AREG, FGF1, FGF2, FGF8, FGF9, FGF10, FGF22, FGF16, FGF6, FGF7, FGF18, FGF4, FGF3, FGF20, FGF17, FGF5, FGF19, FGF21, FGF23, NGF, BDNF, NTF3, IGF1, IGF2, PDGFA, PDGFB, PDGFD, PDGFC, CSF1, KITLG, FLT3LG, VEGFA, VEGFB, PGF, VEGFD, VEGFC, HGF, ANGPT1, ANGPT2, ANGPT4, EFNA2, EFNA5, EFNA3, EFNA4, EFNA1, GDNF, NRTN, ARTN, PSPN, 129460475 [NTF4]) activates EGFR group (EGFR, ERBB2, ERBB3, ERBB4, FGFR1, FGFR2, FGFR3, FGFR4, NGFR, NTRK1, NTRK2, INSR, IGF1R, PDGFRA, PDGFRB, CSF1R, KIT, FLT3, FLT1, FLT4, KDR, MET, TEK, EPHA2, RET).
- GNA12/GNG12 activates RASA2.
- RASA2 inhibits HRAS group.
- SOS1/SOS2 binds GRB2.
- SOS1/SOS2 activates HRAS group.
- GRB2 binds EGFR group.
- NF1 inhibits HRAS group.
- RASA1 inhibits HRAS group.
- PTPRR group (PTPRR, PTPN5, PTPN7, DUSP3) inhibits MAPK1/MAPK3 by dephosphorylation.
- DUSP1 group (DUSP1, DUSP2, DUSP5, DUSP8, DUSP7, DUSP16, DUSP4, DUSP6, DUSP10, 129489539 [DUSP2S]) inhibits MAPK1/MAPK3 by dephosphorylation.
- HSPA8 group (HSPA8, HSPA6, 129473694 [HSPA1_6_8], 129473695 [HSPA1_6_8], 129473696 [HSPA1_6_8]) inhibits MAPK8/MAPK9/MAPK10.
- PPP3CB group (PPP3CB, PPP3CC, PPP3CA, PPP3R1, PPP3R2) dephosphorylates NFATC1 and NFATC3.
- The complex of SRF + ELK4 + ELK1 induces expression of FOS.
- SRF binds ELK1 and ELK4.
- RAC1 group (RAC1, CDC42, RAC2, RAC3) activates MAP3K1 and PAK1/PAK2.
- PAK1/PAK2 phosphorylates MAP3K2/MAP3K3.
- MAP4K4 phosphorylates MAP3K1.
- MAP4K3 phosphorylates MAP3K1.
- MAP3K9/MAP3K10/MAP3K21 phosphorylates MAP2K7.
- MAP2K7 binds MAPK8IP3.
- MAP2K7 phosphorylates MAPK8/MAPK9/MAPK10.
- MAP3K8 phosphorylates MAP3K14, CHUK/IKBKB/IKBKG, MAP2K1 and MAP2K2.
- MAP3K14 acts indirectly on NFKB1/NFKB2/RELA.
- MAP3K14 phosphorylates CHUK/IKBKB/IKBKG.
- PPM1A inhibits MAP2K3, MAP2K6, MAP2K7 and MAP2K4 by dephosphorylation.
- MAP2K6 phosphorylates MAPK12 group (MAPK12, MAPK11, MAPK13, MAPK14).
- MAPK12 group phosphorylates ATF2, ELK1, TP53, ELK4, DDIT3, MAX, MEF2C, MAPKAPK5, MAPKAPK2/MAPKAPK3, RPS6KA5/RPS6KA4 and CDC25B/129470692 [CDC25B].
- RPS6KA5/RPS6KA4 phosphorylates ATF4/129488401 [ATF4].
- MAPKAPK2/MAPKAPK3 phosphorylates HSPB1/129462953 [HSPB1] and ATF4/129488401 [ATF4].
- MAPKAPK5 phosphorylates HSPB1/129462953 [HSPB1].
- MAP2K3 phosphorylates MAPK12 group.
- MAPK8IP1/MAPK8IP2/129470176 [MAPK8IP1] binds MAPK8/MAPK9/MAPK10, MAP2K7, MAP3K11 and MAP4K1.
- MAP4K1 phosphorylates MAP3K11.
- MAP3K11 binds MAPK8IP3.
- MAP3K11 phosphorylates MAP2K7.
- DUSP2 group (DUSP2, DUSP5, DUSP8, DUSP7, DUSP16, DUSP4, DUSP10, 129489539 [DUSP2S]) inhibits MAPK8/MAPK9/MAPK10 and MAPK12 group by dephosphorylation.
- MECOM inhibits MAPK8/MAPK9/MAPK10.
- IL1A/IL1B activates IL1R1/IL1RAP.
- IL1R1/IL1RAP activates MYD88.
- MYD88 activates IRAK1/IRAK4.
- IRAK1/IRAK4 indirectly activates TRAF6.
- TRAF6 binds TAB1.
- TAB1 activates MAP3K7.
- MAP3K7 phosphorylates MAP3K14, CHUK/IKBKB/IKBKG, MAP2K3, MAP2K6 and NLK.
- TGFB1/TGFB2/TGFB3 activates TGFBR2/TGFBR1.
- TGFBR2/TGFBR1 activates DAXX/129492295 [DAXX]/129492297 [DAXX].
- DAXX/129492295 [DAXX]/129492297 [DAXX] activates MAP3K5.
- MAP3K5 phosphorylates MAP2K3 and MAP2K6.
- Lipopolysaccharide activates CD14.
- CD14 acts indirectly on TAB1.
- TRADD activates TRAF2.
- TRADD indirectly activates CASP3.
- CASP3 activates STK4/STK3, PAK1/PAK2 and MAP3K1.
- TRAF2 activates MAP4K2, MAP3K5, MAP3K1 and TAB1.
- MAP3K13 phosphorylates MAP2K7.
- MAP3K20 phosphorylates MAP2K7.
- MAP3K6 phosphorylates MAP2K3 and MAP2K6.
- AKT3/AKT2/AKT1 inhibits MAP3K5 and MAP2K4 by phosphorylation.
- PTPRR group inhibits MAPK8/MAPK9/MAPK10 and MAPK12 group by dephosphorylation.
- GADD45B/GADD45G/GADD45A activates MAP3K4.
- MAP3K4 activates MAP2K3 and MAP2K6 by phosphorylation.
- TAB2 binds TRAF6.
- TAB2 activates MAP3K7.
- ECSIT binds TRAF6.
- TAOK3/TAOK1/TAOK2 activates MAP2K3 and MAP2K6 by phosphorylation.
- PPM1B inhibits MAP3K7 by dephosphorylation.
- PPP5C/129460173 [PPP5C]/129460174 [PPP5C] inhibits MAP3K5 by dephosphorylation.
- MAP2K5 phosphorylates MAPK7.
- MAPK7 phosphorylates NR4A1.

[Genes]
- CASP3 (129481304): caspase 3 [K02187; EC 3.4.22.56]
- DAXX (129473347): death-associated protein 6 [K02308]
- 129492295: death-associated protein 6 [K02308]
- 129492297: death-associated protein 6 [K02308]
- NFKB1 (129492054): nuclear factor NF-kappa-B p105 subunit [K02580]
- NGF (134734660): nerve growth factor, beta [K02582]
- NGFR (129470376): tumor necrosis factor receptor superfamily member 16 [K02583]
- PRKCA (129462898): (RefSeq) protein kinase C alpha type isoform X1 [K02677; EC 2.7.11.13]
- HRAS (129471483): (RefSeq) GTPase HRas isoform X2 [K02833]
- SOS1 (129463149): son of sevenless [K03099]
- SOS2 (129487914): son of sevenless [K03099]
- TNF (129473430): tumor necrosis factor superfamily, member 2 [K03156]
- TRADD (129492987): tumor necrosis factor receptor type 1-associated DEATH domain protein [K03171]
- TRAF2 (129478662): TNF receptor-associated factor 2 [K03173; EC 2.3.2.27]
- TRAF6 (129484229): (RefSeq) TNF receptor-associated factor 6 isoform X1 [K03175; EC 2.3.2.27]
- NTRK1 (134734430): neurotrophic tyrosine kinase receptor type 1 [K03176; EC 2.7.10.1]
- 129473694: heat shock 70 kDa protein 1A isoform X2 [K03283]
- 129473695: heat shock 70 kDa protein 1-like [K03283]
- 129473696: heat shock 70 kDa protein 1A isoform X1 [K03283]
- HSPA8 (129479801): (RefSeq) heat shock cognate 71 kDa protein isoform X1 [K03283]
- HSPA6 (134733972): (RefSeq) heat shock 70 kDa protein 6 [K03283]
- CACNA1A (129459236): voltage-dependent calcium channel P/Q type alpha-1A [K04344]
- PRKACA (129460390): protein kinase A [K04345; EC 2.7.11.11]
- PRKACG (129490466): protein kinase A [K04345; EC 2.7.11.11]
- PRKACB (134733693): protein kinase A [K04345; EC 2.7.11.11]
- GNA12 (129489505): guanine nucleotide-binding protein subunit alpha-12 [K04346]
- GNG12 (134734051): guanine nucleotide-binding protein G(I)/G(S)/G(O) subunit gamma-12 [K04347]
- PPP3CB (129481018): serine/threonine-protein phosphatase 2B catalytic subunit [K04348; EC 3.1.3.16]
- PPP3CC (129491385): serine/threonine-protein phosphatase 2B catalytic subunit [K04348; EC 3.1.3.16]
- PPP3CA (129492063): serine/threonine-protein phosphatase 2B catalytic subunit [K04348; EC 3.1.3.16]
- RASGRF1 (129482174): Ras-specific guanine nucleotide-releasing factor 1 [K04349]
- RASGRP1 (129482617): RAS guanyl-releasing protein 1 [K04350]
- RASA1 (129457636): Ras GTPase-activating protein 1 [K04352]
- RAP1A (134734151): Ras-related protein Rap-1A [K04353]
- BDNF (129484302): brain-derived neurotrophic factor [K04355]
- NTF3 (129483498): neurotrophin 3 [K04356]
- EGF (129480246): epidermal growth factor [K04357]
- FGF8 (129462679): fibroblast growth factor [K04358]
- FGF9 (129463445): fibroblast growth factor [K04358]
- FGF10 (129464828): fibroblast growth factor [K04358]
- FGF22 (129465862): fibroblast growth factor [K04358]
- FGF16 (129475497): fibroblast growth factor [K04358]
- FGF6 (129481921): fibroblast growth factor [K04358]
- FGF7 (129482752): fibroblast growth factor [K04358]
- FGF18 (129486014): fibroblast growth factor [K04358]
- FGF4 (129490560): fibroblast growth factor [K04358]
- FGF3 (129490571): fibroblast growth factor [K04358]
- FGF20 (129491111): fibroblast growth factor [K04358]
- FGF17 (129491369): fibroblast growth factor [K04358]
- FGF5 (129492196): fibroblast growth factor [K04358]
- PDGFA (129471850): platelet-derived growth factor subunit A [K04359]
- NTRK2 (129479262): neurotrophic tyrosine kinase receptor type 2 [K04360; EC 2.7.10.1]
- EGFR (129489915): epidermal growth factor receptor [K04361; EC 2.7.10.1]
- FGFR1 (129491526): fibroblast growth factor receptor 1 [K04362; EC 2.7.10.1]
- PDGFRA (129491018): platelet-derived growth factor receptor alpha [K04363; EC 2.7.10.1]
- GRB2 (129461542): (RefSeq) growth factor receptor-bound protein 2 isoform X1 [K04364]
- BRAF (129485081): B-Raf proto-oncogene serine/threonine-protein kinase [K04365; EC 2.7.11.1]
- RAF1 (129471104): RAF proto-oncogene serine/threonine-protein kinase [K04366; EC 2.7.11.1]
- MAP2K1 (129482364): mitogen-activated protein kinase kinase 1 [K04368; EC 2.7.12.2]
- MAP2K2 (129466637): mitogen-activated protein kinase kinase 2 [K04369; EC 2.7.12.2]
- 129463822: ragulator complex protein LAMTOR3 [K04370]
- MAPK1 (129467682): mitogen-activated protein kinase 1/3 [K04371; EC 2.7.11.24]
- MAPK3 (129492526): mitogen-activated protein kinase 1/3 [K04371; EC 2.7.11.24]
- MKNK2 (129465946): MAP kinase interacting serine/threonine kinase [K04372; EC 2.7.11.1]
- MKNK1 (129469163): MAP kinase interacting serine/threonine kinase [K04372; EC 2.7.11.1]
- RPS6KA1 (129471974): ribosomal protein S6 kinase alpha-1/2/3/6 [K04373; EC 2.7.11.1]
- RPS6KA3 (129475095): ribosomal protein S6 kinase alpha-1/2/3/6 [K04373; EC 2.7.11.1]
- RPS6KA6 (129475524): ribosomal protein S6 kinase alpha-1/2/3/6 [K04373; EC 2.7.11.1]
- RPS6KA2 (129476481): ribosomal protein S6 kinase alpha-1/2/3/6 [K04373; EC 2.7.11.1]
- ATF4 (129467650): cyclic AMP-dependent transcription factor ATF-4 [K04374]
- 129488401: cyclic AMP-dependent transcription factor ATF-4 [K04374]
- ELK1 (129476391): ETS domain-containing protein Elk-1 [K04375]
- ELK4 (129458675): ETS domain-containing protein Elk-4 [K04376]
- MYC (129486811): Myc proto-oncogene protein [K04377]
- SRF (129473025): serum response factor [K04378]
- FOS (129487641): (RefSeq) protein C-Fos isoform X1 [K04379]
- MAPT (129470170): (RefSeq) microtubule-associated protein tau isoform X1 [K04380]
- STMN1 (129472746): stathmin 1 [K04381]
- IL1A (129462036): interleukin 1 alpha [K04383]
- IL1R1 (129462244): interleukin 1 receptor type I [K04386]
- TGFBR2 (129485722): TGF-beta receptor type-2 [K04388; EC 2.7.11.30]
- FASLG (134734793): tumor necrosis factor ligand superfamily member 6 [K04389]
- CD14 (129485702): monocyte differentiation antigen CD14 [K04391]
- RAC1 (129489573): (RefSeq) ras-related C3 botulinum toxin substrate 1 isoform X2 [K04392]
- CDC42 (129471885): (RefSeq) cell division control protein 42 homolog isoform X2 [K04393]
- GADD45B (129466547): growth arrest and DNA-damage-inducible protein [K04402]
- GADD45G (129479235): growth arrest and DNA-damage-inducible protein [K04402]
- GADD45A (134733638): growth arrest and DNA-damage-inducible protein [K04402]
- TAB1 (129468541): TAK1-binding protein 1 [K04403]
- TAB2 (129475068): TAK1-binding protein 2 [K04404]
- ECSIT (129461101): evolutionarily conserved signaling intermediate in Toll pathway [K04405]
- MAP4K3 (129462750): mitogen-activated protein kinase kinase kinase kinase 3 [K04406; EC 2.7.11.1]
- MAP4K4 (129463070): mitogen-activated protein kinase kinase kinase kinase 4 [K04407; EC 2.7.11.1]
- MAP4K1 (129466919): mitogen-activated protein kinase kinase kinase kinase 1 [K04408; EC 2.7.11.1]
- PAK1 (129484659): (RefSeq) serine\/threonine-protein kinase PAK 1 isoform X1 [K04409; EC 2.7.11.1]
- PAK2 (134733210): p21-activated kinase 2 [K04410; EC 2.7.11.1]
- STK4 (129474744): serine/threonine kinase 4 [K04411]
- STK3 (129486654): serine/threonine kinase 3 [K04412]
- MAP4K2 (129464209): mitogen-activated protein kinase kinase kinase kinase 2 [K04414; EC 2.7.11.1]
- MAP3K8 (129480776): mitogen-activated protein kinase kinase kinase 8 [K04415; EC 2.7.11.25]
- MAP3K1 (129467235): mitogen-activated protein kinase kinase kinase 1 [K04416; EC 2.7.11.25]
- MAP3K9 (129487706): mitogen-activated protein kinase kinase kinase 9 [K04417; EC 2.7.11.25]
- MAP3K10 (129466468): mitogen-activated protein kinase kinase kinase 10 [K04418; EC 2.7.11.25]
- MAP3K11 (129469756): mitogen-activated protein kinase kinase kinase 11 [K04419; EC 2.7.11.25]
- MAP3K2 (129472461): mitogen-activated protein kinase kinase kinase 2 [K04420; EC 2.7.11.25]
- MAP3K3 (129470636): mitogen-activated protein kinase kinase kinase 3 [K04421; EC 2.7.11.25]
- MAP3K13 (134733159): mitogen-activated protein kinase kinase kinase 13 [K04422; EC 2.7.11.25]
- MAP3K20 (129488055): sterile alpha motif and leucine zipper containing kinase AZK [K04424; EC 2.7.11.25]
- MAP3K6 (129472002): mitogen-activated protein kinase kinase kinase 6 [K04425; EC 2.7.11.25]
- MAP3K5 (129473996): mitogen-activated protein kinase kinase kinase 5 [K04426; EC 2.7.11.25]
- MAP3K7 (129470879): mitogen-activated protein kinase kinase kinase 7 [K04427; EC 2.7.11.25]
- MAP3K4 (129476226): mitogen-activated protein kinase kinase kinase 4 [K04428; EC 2.7.11.25]
- TAOK3 (129459197): thousand and one amino acid protein kinase [K04429; EC 2.7.11.1]
- TAOK1 (129470083): thousand and one amino acid protein kinase [K04429; EC 2.7.11.1]
- TAOK2 (129492532): thousand and one amino acid protein kinase [K04429; EC 2.7.11.1]
- MAP2K4 (129470325): mitogen-activated protein kinase kinase 4 [K04430; EC 2.7.12.2]
- MAP2K7 (129459372): mitogen-activated protein kinase kinase 7 [K04431; EC 2.7.12.2]
- MAP2K3 (129461583): mitogen-activated protein kinase kinase 3 [K04432; EC 2.7.12.2]
- MAP2K6 (129461683): mitogen-activated protein kinase kinase 6 [K04433; EC 2.7.12.2]
- 129470176: LOW QUALITY PROTEIN: C-Jun-amino-terminal kinase-interacting protein 1-like [K04434]
- MAPK8IP1 (129484179): (RefSeq) C-Jun-amino-terminal kinase-interacting protein 1 isoform X1 [K04434]
- MAPK8IP2 (129467225): (RefSeq) C-Jun-amino-terminal kinase-interacting protein 2 isoform X1 [K04435]
- MAPK8IP3 (129462849): mitogen-activated protein kinase 8 interacting protein 3 [K04436]
- FLNA (129475461): filamin-A [K04437]
- CRKL (129467689): C-crk adapter molecule crk [K04438]
- CRK (129469574): C-crk adapter molecule crk [K04438]
- ARRB2 (129470273): (RefSeq) beta-arrestin-2 isoform X1 [K04439]
- ARRB1 (129484631): (RefSeq) beta-arrestin-1 isoform X1 [K04439]
- MAPK8 (129480890): mitogen-activated protein kinase 8/9/10 (c-Jun N-terminal kinase) [K04440; EC 2.7.11.24]
- MAPK9 (129485903): mitogen-activated protein kinase 8/9/10 (c-Jun N-terminal kinase) [K04440; EC 2.7.11.24]
- MAPK10 (129492160): mitogen-activated protein kinase 8/9/10 (c-Jun N-terminal kinase) [K04440; EC 2.7.11.24]
- MAPK12 (129468569): p38 MAP kinase [K04441; EC 2.7.11.24]
- MAPK11 (129468570): p38 MAP kinase [K04441; EC 2.7.11.24]
- MAPK13 (129473645): p38 MAP kinase [K04441; EC 2.7.11.24]
- MAPK14 (129473646): p38 MAP kinase [K04441; EC 2.7.11.24]
- MAPKAPK5 (129460615): mitogen-activated protein kinase-activated protein kinase 5 [K04442; EC 2.7.11.1]
- MAPKAPK2 (129458135): mitogen-activated protein kinase-activated protein kinase 2 [K04443; EC 2.7.11.1]
- MAPKAPK3 (129481238): mitogen-activated protein kinase-activated protein kinase 3 [K04444; EC 2.7.11.1]
- RPS6KA5 (129487534): ribosomal protein S6 kinase alpha-5 [K04445; EC 2.7.11.1]
- NFATC1 (129491438): nuclear factor of activated T-cells, cytoplasmic 1 [K04446]
- JUN (129458421): transcription factor AP-1 [K04448]
- JUND (129459589): transcription factor jun-D [K04449]
- ATF2 (129488074): cyclic AMP-dependent transcription factor ATF-2 [K04450]
- TP53 (129469721): tumor protein p53 [K04451]
- DDIT3 (129466074): DNA damage-inducible transcript 3 [K04452]
- MAX (129487765): Max protein [K04453]
- MEF2C (129457605): MADS-box transcription enhancer factor 2C [K04454]
- 129462953: heat shock protein beta-1 [K04455]
- HSPB1 (129489728): heat shock protein beta-1 [K04455]
- AKT3 (129458783): RAC serine/threonine-protein kinase [K04456; EC 2.7.11.1]
- AKT2 (129466472): RAC serine/threonine-protein kinase [K04456; EC 2.7.11.1]
- AKT1 (129487386): RAC serine/threonine-protein kinase [K04456; EC 2.7.11.1]
- PPM1A (129487811): protein phosphatase 1A [K04457; EC 3.1.3.16]
- PTPRR (129460970): receptor-type tyrosine-protein phosphatase R [K04458; EC 3.1.3.48]
- DUSP2 (129462462): dual specificity protein phosphatase [K04459; EC 3.1.3.16, 3.1.3.48]
- DUSP5 (129466276): dual specificity protein phosphatase [K04459; EC 3.1.3.16, 3.1.3.48]
- DUSP8 (129479303): dual specificity protein phosphatase [K04459; EC 3.1.3.16, 3.1.3.48]
- DUSP7 (129480727): dual specificity protein phosphatase [K04459; EC 3.1.3.16, 3.1.3.48]
- DUSP16 (129483334): dual specificity protein phosphatase [K04459; EC 3.1.3.16, 3.1.3.48]
- 129489539: dual specificity protein phosphatase [K04459; EC 3.1.3.16, 3.1.3.48]
- DUSP4 (129491462): dual specificity protein phosphatase [K04459; EC 3.1.3.16, 3.1.3.48]
- 129460173: serine/threonine-protein phosphatase 5 [K04460; EC 3.1.3.16]
- 129460174: serine/threonine-protein phosphatase 5 [K04460; EC 3.1.3.16]
- PPP5C (129466405): serine/threonine-protein phosphatase 5 [K04460; EC 3.1.3.16]
- PPM1B (129461623): protein phosphatase 1B [K04461; EC 3.1.3.16]
- MECOM (134733049): [histone H3]-lysine9 N-methyltransferase (ecotropic virus integration site 1 protein) [K04462; EC 2.1.1.367]
- MAP2K5 (129482349): mitogen-activated protein kinase kinase 5 [K04463; EC 2.7.12.2]
- MAPK7 (129462820): mitogen-activated protein kinase 7 [K04464; EC 2.7.11.24]
- NR4A1 (129491046): nuclear receptor subfamily 4 group A member 1 [K04465]
- MAP3K14 (129470701): mitogen-activated protein kinase kinase kinase 14 [K04466; EC 2.7.11.25]
- CHUK (129467595): inhibitor of nuclear factor kappa-B kinase subunit alpha [K04467; EC 2.7.11.10]
- NLK (129469354): nemo like kinase [K04468; EC 2.7.11.24]
- NFKB2 (129466872): nuclear factor of kappa light polypeptide gene enhancer in B-cells 2 [K04469]
- IL1B (129462037): interleukin 1 beta [K04519]
- INSR (129461218): insulin receptor [K04527; EC 2.7.10.1]
- TGFBR1 (129479117): TGF-beta receptor type-1 [K04674; EC 2.7.11.30]
- IL1RAP (134732995): interleukin 1 receptor accessory protein [K04723]
- MYD88 (129484663): myeloid differentiation primary response protein MyD88 [K04729]
- IRAK1 (129475749): interleukin-1 receptor-associated kinase 1 [K04730; EC 2.7.11.1]
- IRAK4 (129466354): interleukin-1 receptor-associated kinase 4 [K04733; EC 2.7.11.1]
- RELA (129469920): transcription factor p65 [K04735]
- CACNA1B (129478603): voltage-dependent calcium channel N type alpha-1B [K04849]
- 129483539: voltage-dependent calcium channel L type alpha-1C [K04850]
- CACNA1D (129479899): voltage-dependent calcium channel L type alpha-1D [K04851]
- CACNA1E (129458029): voltage-dependent calcium channel R type alpha-1E [K04852]
- CACNA1F (129475606): voltage-dependent calcium channel L type alpha-1F [K04853]
- CACNA1G (129469799): voltage-dependent calcium channel T type alpha-1G [K04854]
- CACNA1H (129462210): voltage-dependent calcium channel T type alpha-1H [K04855]
- CACNA1I (129467400): voltage-dependent calcium channel T type alpha-1I [K04856]
- CACNA1S (129458080): voltage-dependent calcium channel L type alpha-1S [K04857]
- CACNA2D1 (129484809): voltage-dependent calcium channel alpha-2/delta-1 [K04858]
- CACNA2D2 (129481044): voltage-dependent calcium channel alpha-2/delta-2 [K04859]
- CACNA2D3 (129479877): voltage-dependent calcium channel alpha-2/delta-3 [K04860]
- CACNA2D4 (129483543): voltage-dependent calcium channel alpha-2/delta-4 [K04861]
- CACNB1 (129470333): voltage-dependent calcium channel beta-1 [K04862]
- CACNB2 (129491972): voltage-dependent calcium channel beta-2 [K04863]
- CACNG1 (129462864): voltage-dependent calcium channel gamma-1 [K04866]
- CACNG2 (129468192): voltage-dependent calcium channel gamma-2 [K04867]
- CACNG3 (129492837): voltage-dependent calcium channel gamma-3 [K04868]
- CACNG4 (129462863): voltage-dependent calcium channel gamma-4 [K04869]
- CACNG5 (129462901): voltage-dependent calcium channel gamma-5 [K04870]
- CACNG6 (129460736): voltage-dependent calcium channel gamma-6 [K04871]
- CACNG7 (129460730): voltage-dependent calcium channel gamma-7 [K04872]
- CACNG8 (129460714): voltage-dependent calcium channel gamma-8 [K04873]
- ERBB2 (129469704): receptor tyrosine-protein kinase erbB-2 [K05083; EC 2.7.10.1]
- ERBB3 (129466738): receptor tyrosine-protein kinase erbB-3 [K05084; EC 2.7.10.1]
- ERBB4 (129488373): receptor tyrosine-protein kinase erbB-4 [K05085; EC 2.7.10.1]
- IGF1R (129482009): insulin-like growth factor 1 receptor [K05087; EC 2.7.10.1]
- PDGFRB (129486167): platelet-derived growth factor receptor beta [K05089; EC 2.7.10.1]
- CSF1R (129486171): macrophage colony-stimulating factor 1 receptor [K05090; EC 2.7.10.1]
- KIT (129491016): proto-oncogene tyrosine-protein kinase Kit [K05091; EC 2.7.10.1]
- FLT3 (129463671): fms-related tyrosine kinase 3 [K05092; EC 2.7.10.1]
- FGFR2 (129465153): fibroblast growth factor receptor 2 [K05093; EC 2.7.10.1]
- FGFR3 (129464570): fibroblast growth factor receptor 3 [K05094; EC 2.7.10.1]
- FGFR4 (129485967): fibroblast growth factor receptor 4 [K05095; EC 2.7.10.1]
- FLT1 (129463872): FMS-like tyrosine kinase 1 [K05096; EC 2.7.10.1]
- FLT4 (129485899): FMS-like tyrosine kinase 4 [K05097; EC 2.7.10.1]
- KDR (129491008): kinase insert domain protein receptor [K05098; EC 2.7.10.1]
- MET (129484916): proto-oncogene tyrosine-protein kinase Met [K05099; EC 2.7.10.1]
- EPHA2 (129472374): Eph receptor A2 [K05103; EC 2.7.10.1]
- TEK (129490279): endothelial-specific receptor tyrosine kinase [K05121; EC 2.7.10.1]
- RET (129480838): proto-oncogene tyrosine-protein kinase Ret [K05126; EC 2.7.10.1]
- VEGFA (129473483): vascular endothelial growth factor A [K05448]
- VEGFD (129475506): vascular endothelial growth factor C/D [K05449]
- VEGFC (129481275): vascular endothelial growth factor C/D [K05449]
- PDGFD (129479579): platelet derived growth factor C/D [K05450]
- PDGFC (129481171): platelet derived growth factor C/D [K05450]
- GDNF (129464790): glial cell derived neurotrophic factor [K05452]
- CSF1 (134733799): macrophage colony-stimulating factor 1 [K05453]
- FLT3LG (129459935): fms-related tyrosine kinase 3 ligand [K05454]
- IGF1 (129459357): insulin-like growth factor 1 [K05459]
- HGF (129484810): hepatocyte growth factor [K05460]
- KITLG (129460082): KIT ligand [K05461]
- EFNA2 (129465710): ephrin-A [K05462]
- EFNA5 (129492768): ephrin-A [K05462]
- EFNA3 (134734379): ephrin-A [K05462]
- EFNA4 (134734381): ephrin-A [K05462]
- EFNA1 (134734382): ephrin-A [K05462]
- ANGPT1 (129486713): angiopoietin 1 [K05465]
- ANGPT2 (129487779): angiopoietin 2 [K05466]
- ANGPT4 (129474462): angiopoietin 4 [K05467]
- 129470692: M-phase inducer phosphatase 2 [K05866; EC 3.1.3.48]
- CDC25B (129474232): M-phase inducer phosphatase 2 [K05866; EC 3.1.3.48]
- PPP3R1 (129462639): serine/threonine-protein phosphatase 2B regulatory subunit [K06268]
- PPP3R2 (129479089): serine/threonine-protein phosphatase 2B regulatory subunit [K06268]
- IKBKB (129491548): inhibitor of nuclear factor kappa-B kinase subunit beta [K07209; EC 2.7.11.10]
- IKBKG (129476172): inhibitor of nuclear factor kappa-B kinase subunit gamma [K07210]
- KRAS (129483245): (RefSeq) GTPase KRas [K07827]
- NRAS (134734188): (RefSeq) GTPase NRas [K07828]
- RRAS (129459944): Ras-related protein R-Ras [K07829]
- 129464727: Ras-related protein R-Ras2 [K07830]
- RRAS2 (129484393): Ras-related protein R-Ras2 [K07830]
- MRAS (129491253): Ras-related protein M-Ras [K07831]
- RAP1B (129461142): Ras-related protein Rap-1B [K07836]
- 129490367: Ras-related protein Rap-1B [K07836]
- RAC2 (129467714): Ras-related C3 botulinum toxin substrate 2 [K07860]
- RAC3 (129461962): Ras-related C3 botulinum toxin substrate 3 [K07861]
- RAPGEF2 (129481182): Rap guanine nucleotide exchange factor 2 [K08018]
- NF1 (129469406): neurofibromin 1 [K08052]
- RASA2 (129491214): Ras GTPase-activating protein 2 [K08053]
- TGFA (129462517): transforming growth factor, alpha [K08774]
- ARAF (129476389): A-Raf proto-oncogene serine/threonine-protein kinase [K08845; EC 2.7.11.1]
- AREG (129491722): amphiregulin [K09782]
- EREG (129491787): epiregulin [K09784]
- RASGRF2 (129492845): Ras-specific guanine nucleotide-releasing factor 2 [K12326]
- RASGRP2 (129463992): RAS guanyl-releasing protein 2 [K12361]
- RASGRP3 (129467231): RAS guanyl-releasing protein 3 [K12362]
- RASGRP4 (129465685): RAS guanyl-releasing protein 4 [K12363]
- 129460475: neurotrophin 4 [K12457]
- TGFB1 (129466443): transforming growth factor beta-1 [K13375]
- TGFB2 (129458165): transforming growth factor beta-2 [K13376]
- TGFB3 (129487631): transforming growth factor beta-3 [K13377]
- IGF2 (129479211): insulin-like growth factor 2 [K13769]
- PLA2G4A (129458481): cytosolic phospholipase A2 [K16342; EC 3.1.1.4]
- PLA2G4C (129459212): cytosolic phospholipase A2 [K16342; EC 3.1.1.4]
- PLA2G4E (129481786): cytosolic phospholipase A2 [K16342; EC 3.1.1.4]
- PLA2G4D (129481787): cytosolic phospholipase A2 [K16342; EC 3.1.1.4]
- PLA2G4F (129481788): cytosolic phospholipase A2 [K16342; EC 3.1.1.4]
- PLA2G4B (129482681): cytosolic phospholipase A2 [K16342; EC 3.1.1.4]
- RPS6KA4 (129461713): ribosomal protein S6 kinase alpha-4 [K16510; EC 2.7.11.1]
- VEGFB (129459432): vascular endothelial growth factor B [K16858]
- PGF (129487654): placenta growth factor [K16859]
- NFATC3 (129493265): nuclear factor of activated T-cells, cytoplasmic 3 [K17333]
- PDGFB (129467956): platelet-derived growth factor subunit B [K17386]
- MAP3K21 (129458137): mitogen-activated protein kinase kinase kinase MLK4 [K17534; EC 2.7.11.25]
- DUSP3 (129469520): dual specificity protein phosphatase 3 [K17614; EC 3.1.3.16, 3.1.3.48]
- PTPN5 (129484340): tyrosine-protein phosphatase non-receptor type 5 [K18018; EC 3.1.3.48]
- PTPN7 (129458585): tyrosine-protein phosphatase non-receptor type 7 [K18019; EC 3.1.3.48]
- FGF1 (129486231): fibroblast growth factor 1 [K18496]
- FGF2 (129480650): fibroblast growth factor 2 [K18497]
- PRKCB (129457513): classical protein kinase C beta type [K19662; EC 2.7.11.13]
- PRKCG (129460671): classical protein kinase C gamma type [K19663; EC 2.7.11.13]
- DUSP10 (129458203): dual specificity protein phosphatase 10 [K20216; EC 3.1.3.16, 3.1.3.48]
- DUSP1 (129486007): dual specificity protein phosphatase 1 [K21278; EC 3.1.3.16, 3.1.3.48]
- DUSP6 (129459952): dual specificity protein phosphatase 6 [K21946; EC 3.1.3.16, 3.1.3.48]
- FGF23 (129481922): fibroblast growth factor 23 [K22428]
- FGF21 (129459298): fibroblast growth factor 21 [K22429]
- FGF19 (129490541): fibroblast growth factor 19 [K22603]
- NRTN (129466413): neurturin [K25414]
- ARTN (129469026): artemin [K25415]
- PSPN (129460453): persephin [K25416]
